MapMan bin: Cell wall organisation > hemicellulose > xylan > biosynthesis > xylosyltransferase activities > xylosyltransferase (IRX9)
Species: Asparagus officinalis
Database: MapMan bin assignment (PLAZA 5.0)
Identifier: 21.2.2.1.3.1
Parent bin: Cell wall organisation > hemicellulose > xylan > biosynthesis > xylosyltransferase activities

Genes assigned to this bin (4):
evm.TU.AsparagusV1_04.18.V1.1 evm.TU.AsparagusV1_07.387.V1.1 evm.TU.AsparagusV1_05.1901.V1.1 evm.TU.AsparagusV1_01.456.V1.1
